Peptidoglycan biosynthesis in Iodidimonas gelatinilytica

Class: Cell wall biogenesis. Proteins placed by automatic annotation (unreviewed entries).

Member: D-alanine--D-alanine ligase (EC 6.3.2.4). Genes: ddl (JCM17845_28140, A0A5A7N1P1)
  2 D-alanine + ATP = D-alanyl-D-alanine + ADP + phosphate + H(+) [RHEA:11224]
Member: UDP-N-acetylmuramate dehydrogenase (EC 1.3.1.98). Genes: murB (JCM17845_24030, A0A5A7N331)
  UDP-N-acetyl-alpha-D-muramate + NADP(+) = UDP-N-acetyl-3-O-(1-carboxyvinyl)-alpha-D-glucosamine + NADPH + H(+) [RHEA:12248]
Member: glutamate racemase (EC 5.1.1.3). Genes: murI (JCM17845_03230, A0A5A7MXL7)
  L-glutamate = D-glutamate [RHEA:12813]
Member: UDP-N-acetylmuramoyl-L-alanine--D-glutamate ligase (EC 6.3.2.9). Genes: murD (JCM17845_23990, A0A5A7N3Y9)
  UDP-N-acetyl-alpha-D-muramoyl-L-alanine + D-glutamate + ATP = UDP-N-acetyl-alpha-D-muramoyl-L-alanyl-D-glutamate + ADP + phosphate + H(+) [RHEA:16429]
Member: UDP-N-acetylglucosamine 1-carboxyvinyltransferase (EC 2.5.1.7). Genes: murA (JCM17845_24930, A0A5A7N3B1)
  phosphoenolpyruvate + UDP-N-acetyl-alpha-D-glucosamine = UDP-N-acetyl-3-O-(1-carboxyvinyl)-alpha-D-glucosamine + phosphate [RHEA:18681]
Member: UDP-N-acetylmuramate--L-alanine ligase (EC 6.3.2.8). Genes: murC (JCM17845_24020, A0A5A7N3X4)
  UDP-N-acetyl-alpha-D-muramate + L-alanine + ATP = UDP-N-acetyl-alpha-D-muramoyl-L-alanine + ADP + phosphate + H(+) [RHEA:23372]
Member: UDP-N-acetylmuramoyl-L-alanyl-D-glutamate--2,6-diaminopimelate ligase (EC 6.3.2.13). Genes: murE (JCM17845_23950, A0A5A7N0G9)
  UDP-N-acetyl-alpha-D-muramoyl-L-alanyl-D-glutamate + meso-2,6-diaminopimelate + ATP = UDP-N-acetyl-alpha-D-muramoyl-L-alanyl-gamma-D-glutamyl-meso-2,6-diaminopimelate + ADP + phosphate + H(+) [RHEA:23676]
Member: peptidoglycan glycosyltransferase (EC 2.4.99.28). Genes: JCM17845_07350 (A0A5A7MW06)
  [GlcNAc-(1->4)-Mur2Ac(oyl-L-Ala-gamma-D-Glu-L-Lys-D-Ala-D-Ala)](n)-di-trans,octa-cis-undecaprenyl diphosphate + beta-D-GlcNAc-(1->4)-Mur2Ac(oyl-L-Ala-gamma-D-Glu-L-Lys-D-Ala-D-Ala)-di-trans,octa-cis-undecaprenyl diphosphate = [GlcNAc-(1->4)-Mur2Ac(oyl-L-Ala-gamma-D-Glu-L-Lys-D-Ala-D-Ala)](n+1)-di-trans,octa-cis-undecaprenyl diphosphate + di-trans,octa-cis-undecaprenyl diphosphate + H(+) [RHEA:23708]
Member: phospho-N-acetylmuramoyl-pentapeptide-transferase (EC 2.7.8.13). Genes: mraY (JCM17845_23980, A0A5A7MS47)
  UDP-N-acetyl-alpha-D-muramoyl-L-alanyl-gamma-D-glutamyl-meso-2,6-diaminopimeloyl-D-alanyl-D-alanine + di-trans,octa-cis-undecaprenyl phosphate = di-trans,octa-cis-undecaprenyl diphospho-N-acetyl-alpha-D-muramoyl-L-alanyl-D-glutamyl-meso-2,6-diaminopimeloyl-D-alanyl-D-alanine + UMP [RHEA:28386]
Member: undecaprenyldiphospho-muramoylpentapeptide beta-N-acetylglucosaminyltransferase (EC 2.4.1.227). Genes: murG (JCM17845_24010, A0A5A7N0Y3)
  di-trans,octa-cis-undecaprenyl diphospho-N-acetyl-alpha-D-muramoyl-L-alanyl-D-glutamyl-meso-2,6-diaminopimeloyl-D-alanyl-D-alanine + UDP-N-acetyl-alpha-D-glucosamine = di-trans,octa-cis-undecaprenyl diphospho-[N-acetyl-alpha-D-glucosaminyl-(1->4)]-N-acetyl-alpha-D-muramoyl-L-alanyl-D-glutamyl-meso-2,6-diaminopimeloyl-D-alanyl-D-alanine + UDP + H(+) [RHEA:31227]
Other members. Genes: JCM17845_18510 (A0A5A7MZG8), murF (JCM17845_23960, A0A5A7N0J4)
